Lipoprotein biosynthesis (signal peptide cleavage) in Acetobacter orientalis

Class: Protein modification. Proteins placed by automatic annotation (unreviewed entries).

Other members. Genes: lspA (Abor_038_005, A0A252AZ62)
